Nitrogen metabolism - Methanocaldococcus lauensis SG1
KEGG pathway mesa00910
Organism: Methanocaldococcus lauensis SG1 (Prokaryotes > Archaea > Methanobacteriota > Methanocaldococcus)
Genes are placed on KEGG's reference pathway by orthology. The organism may not use every step.
Class: Metabolism > Energy metabolism

The biological process of the nitrogen cycle is a complex interplay among different microorganisms catalyzing different reactions, where nitrogen is found in various oxidation states ranging from +5 in nitrate to -3 in ammonia. The core nitrogen cycle involves four reduction pathways and two oxidation pathways. Nitrogen fixation is the process of reducing atmospheric molecular nitrogen to ammonia, a biologically useful reduced form incorporated into amino acids and other vital compounds. The ability of fixing atmospheric nitrogen by the nitrogenase enzyme complex is present in restricted prokaryotes (diazotrophs). The other reduction pathways are assimilatory nitrate reduction and dissimilatory nitrate reduction both for conversion to ammonia, and denitrification. Denitrification is a respiration in which nitrate or nitrite is reduced as a terminal electron acceptor under low oxygen or anoxic conditions, producing gaseous nitrogen compounds (N2, NO and N2O) to the atmosphere. The two oxidation pathways are nitrification and anaerobic ammonium oxidation (anammox). Nitrification is the oxidation of ammonia (NH3) with oxygen into nitrite followed by the oxidation of nitrite into nitrate. The first step is performed by ammonia-oxidizing microorganisms (e.g., Nitrosomonas and Nitrosococcus) and the second step by nitrite-oxidizing microorganisms (e.g., Nitrobacter). Anammox is a biochemical process of oxidizing ammonium (NH4+) into dinitrogen gas (N2) using nitrite as an electron acceptor. It occurs in the anammoxosome, a membrane bound compartment inside the cytoplasm, of anammox bacteria (e.g., Planctomycetes).

Reactions
* Nitrogen => Ammonia. 16 ATP + Nitrogen + 8 Reduced ferredoxin + 8 H+ + 16 H2O <=> 16 Orthophosphate + 16 ADP + 8 Oxidized ferredoxin + 2 Ammonia + Hydrogen (R05185, EC 1.18.6.1). Catalysed by nitrogenase iron protein NifH: nifH (MLASG1_0432).
* Ammonia => L-Glutamine. ATP + L-Glutamate + Ammonia <=> ADP + Orthophosphate + L-Glutamine (R00253, EC 6.3.1.2). Catalysed by glutamine synthetase: glnA (MLASG1_0370).
* CO2 => HCO3-. HCO3- + H+ <=> CO2 + H2O (R10092, EC 4.2.1.1). Catalysed by carbonic anhydrase: MLASG1_1008.
* Hydroxylamine => Ammonia. Ammonia + NAD+ + H2O <=> Hydroxylamine + NADH + H+ (R00143, EC 1.7.99.1). Catalysed by hydroxylamine reductase: hcp (MLASG1_1429).

Compounds on the reference map, across all species
Oxygen; CO2; Ammonia; L-Glutamate; Formate; L-Glutamine; Nitrite; Carbamoyl phosphate; Hydroxylamine; Nitrate; HCO3-; Formamide; Nitric oxide; Nitrogen; Nitrile; Nitrous oxide; Cyanate; Carbamate; Hydrazine; Nitroalkane

Related pathways
* Arginine biosynthesis; Alanine, aspartate and glutamate metabolism; Glyoxylate and dicarboxylate metabolism; Methane metabolism; Other carbon fixation pathways
